Organism: Leucobacter viscericola. Proteins placed by automatic annotation (unreviewed entries).

Sub-pathway: FMN from riboflavin (ATP route)
Step 1 of 1: riboflavin kinase (EC 2.7.1.26); FAD synthase (EC 2.7.7.2). Genes: G7068_13010 (A0A6G7XHH7)
  riboflavin + ATP = FMN + ADP + H(+) [RHEA:14357]
  FMN + ATP + H(+) = FAD + diphosphate [RHEA:17237]

Pathway: FMN biosynthesis (cofactor biosynthesis) in Leucobacter viscericola.
